Enzyme: Atxn7l3
Organism: Mus musculus (translated from human by orthology)
Modification: acetylation
Protein name: Ataxin-7-like protein 3

Substrates and sites (the sources may list a subunit or partner of the modifying enzyme):
- H3-3a; H3-3b: Lys10 [SIGNOR; PMID 34811519]; Lys15 [SIGNOR; PMID 34811519]
- H3c1; H3c8; H3c10; H3c11: Lys10 [SIGNOR; PMID 34811519]; Lys15 [SIGNOR; PMID 34811519]
- H3c2; H3c3; H3c4; H3c6; H3c7; H3c13; H3c14; H3c15: Lys10 [SIGNOR; PMID 34811519]; Lys15 [SIGNOR; PMID 34811519]